Photosynthesis > photophosphorylation > cytochrome b6/f complex > assembly > CCS cytochrome f/c6 maturation system (system II) > assembly factor (Ccs5/CcdA)
Glycine max, MapMan bin assignment (PLAZA 5.0)

Identifier: 1.1.2.9.2.3
Parent bin: Photosynthesis > photophosphorylation > cytochrome b6/f complex > assembly > CCS cytochrome f/c6 maturation system (system II)

Genes assigned to this bin (2):
- LOC100815609 (cytochrome c-type biogenesis ccda-like chloroplastic protein)
- CCDA (cytochrome c-type biogenesis ccda-like chloroplastic protein 2-like)
